Organism: Brevibacillus invocatus. Proteins placed by automatic annotation (unreviewed entries).

Sub-pathway: GMP from XMP (L-Gln route)
Step 1 of 1: GMP synthase (glutamine-hydrolyzing) (EC 6.3.5.2). Genes: guaA (EDM52_10595, A0A3M8CFC7)
  XMP + L-glutamine + ATP + H2O = GMP + L-glutamate + AMP + diphosphate + 2 H(+) [RHEA:11680]

Pathway: GMP biosynthesis (purine metabolism) in Brevibacillus invocatus.
